# Nucleotide excision repair - Roseburia intestinalis XB6B4
KEGG pathway rix03420
Organism: Roseburia intestinalis XB6B4 (Prokaryotes > Bacteria > Clostridia > Roseburia)
Genes are placed on KEGG's reference pathway by orthology. The organism may not use every step.
Class: Genetic Information Processing > Replication and repair

Nucleotide excision repair (NER) is a mechanism to recognize and repair bulky DNA damage caused by compounds, environmental carcinogens, and exposure to UV-light. In humans hereditary defects in the NER pathway are linked to at least three diseases: xeroderma pigmentosum (XP), Cockayne syndrome (CS), and trichothiodystrophy (TTD). The repair of damaged DNA involves at least 30 polypeptides within two different sub-pathways of NER known as transcription-coupled repair (TCR-NER) and global genome repair (GGR-NER). TCR refers to the expedited repair of lesions located in the actively transcribed strand of genes by RNA polymerase II (RNAP II). In GGR-NER the first step of damage recognition involves XPC-hHR23B complex together with XPE complex (in prokaryotes, uvrAB complex). The following steps of GGR-NER and TCR-NER are similar.

## Genes
* RO1_34490: excinuclease ABC, A subunit [K03701]
* RO1_39900: Excinuclease ATPase subunit [K03701]
* RO1_34480: excinuclease ABC, B subunit [K03702]
* RO1_24950: excinuclease ABC, C subunit [K03703]
* RO1_06010: haloacid dehalogenase superfamily, subfamily IA, variant 3 with third motif having DD or ED/haloacid dehalogenase superfamily, subfamily IA, variant 1 with third motif having Dx(3-4)D or Dx(3-4)E [K03657; EC 5.6.2.4]
* RO1_09170: Superfamily I DNA and RNA helicases [K03657; EC 5.6.2.4]
* RO1_26600: ATP-dependent DNA helicase PcrA [K03657; EC 5.6.2.4]
* RO1_22570: DNA polymerase I [K02335; EC 2.7.7.7]
* RO1_12360: DNA ligase, NAD-dependent [K01972; EC 6.5.1.2]
* RO1_27320: DEAD_2. [K10844; EC 5.6.2.3]
